Purine nucleoside salvage in Flintibacter hominis

Class: Purine metabolism. Proteins placed by automatic annotation (unreviewed entries).

Member: purine-nucleoside phosphorylase (EC 2.4.2.1). Genes: H8S11_09330 (A0A8J6J271)
  a purine 2'-deoxy-D-ribonucleoside + phosphate = a purine nucleobase + 2-deoxy-alpha-D-ribose 1-phosphate [RHEA:36431]
